Fat digestion and absorption - Mastomys coucha (southern multimammate mouse)
KEGG pathway mcoc04975
Organism: Mastomys coucha (southern multimammate mouse) (Eukaryotes > Animals > Mammals > Rodents)
Genes are placed on KEGG's reference pathway by orthology. The organism may not use every step.
Class: Organismal Systems > Digestive system

Fat is an important energy source from food. More than 95% of dietary fat is long-chain triacylglycerols (TAG), the remaining being phospholipids (4.5%) and sterols. In the small intestine lumen, dietary TAG is hydrolyzed to fatty acids (FA) and monoacylglycerols (MAG) by pancreatic lipase. These products are then emulsified with the help of phospholipids (PL) and bile acids (BA) present in bile to form micelles. Free FAs and MAGs are taken up by the enterocyte where they are rapidly resynthesized in endoplasmic reticulum (ER) to form TAG. PLs from the diet as well as bile - mainly LPA - too are absorbed by the enterocyte and are acylated to form phosphatidic acid (PA), which is also converted into TAG. Absorbed cholesterol (CL) is acylated to cholesterol esters (CE). Within the ER, TAG joins CE and apolipoprotein B (ApoB) to form chylomicrons that enter circulation through the lymph.

Interactions and regulation (reference wiring, genes placed by orthology):
  Key: -> activation, -| inhibition, => induced expression, =| repressed expression, --- binding, -+- dissociation, ..> indirect effect, -/- lost interaction, ... state change.
  Fabp2 --- Fatty acid
  Fabp1 --- Fatty acid

Genes:
  Acat1 (116072582): acetyl-CoA acetyltransferase, mitochondrial [K00626; EC 2.3.1.9]
  Acat2 (116077243): acetyl-CoA acetyltransferase, cytosolic [K00626; EC 2.3.1.9]
  Pla2g3 (116070520): group 3 secretory phospholipase A2 isoform X1 [K01047; EC 3.1.1.4]
  Pla2g1b (116070835): phospholipase A2 isoform X1 [K01047; EC 3.1.1.4]
  Pla2g12b (116074363): group XIIB secretory phospholipase A2-like protein isoform X1 [K01047; EC 3.1.1.4]
  116085596: group 10 secretory phospholipase A2 [K01047; EC 3.1.1.4]
  Pla2g12a (116093782): group XIIA secretory phospholipase A2 isoform X1 [K01047; EC 3.1.1.4]
  Pla2g2e (116095624): group IIE secretory phospholipase A2 [K01047; EC 3.1.1.4]
  Pla2g2c (116096907): putative inactive group IIC secretory phospholipase A2 [K01047; EC 3.1.1.4]
  Pla2g2f (116096908): group IIF secretory phospholipase A2 [K01047; EC 3.1.1.4]
  Pla2g2d (116096909): group IID secretory phospholipase A2 isoform X1 [K01047; EC 3.1.1.4]
  Pla2g5 (116096911): calcium-dependent phospholipase A2 isoform X1 [K01047; EC 3.1.1.4]
  Pla2g2a (116096913): phospholipase A2, membrane associated [K01047; EC 3.1.1.4]
  Plpp2 (116075807): phospholipid phosphatase 2 [K01080; EC 3.1.3.4, 3.1.3.113, 3.1.3.114, 3.1.3.115]
  Plpp1 (116083513): phospholipid phosphatase 1 isoform X1 [K01080; EC 3.1.3.4, 3.1.3.113, 3.1.3.114, 3.1.3.115]
  Plpp3 (116096330): phospholipid phosphatase 3 isoform X1 [K01080; EC 3.1.3.4, 3.1.3.113, 3.1.3.114, 3.1.3.115]
  Abca1 (116096020): phospholipid-transporting ATPase ABCA1 [K05641]
  Abcg5 (116079696): ATP-binding cassette, subfamily G (WHITE), member 5 (sterolin 1) [K05683]
  Abcg8 (116079695): ATP-binding cassette, subfamily G (WHITE), member 8 (sterolin 2) [K05684]
  Cd36 (116097492): platelet glycoprotein 4 [K06259]
  Slc27a1 (116069519): long-chain fatty acid transport protein 1 isoform X1 [K08745; EC 6.2.1.-]
  Slc27a4 (116089923): long-chain fatty acid transport protein 4 [K08745; EC 6.2.1.-]
  Fabp1 (116098175): fatty acid-binding protein 1, liver [K08750]
  Fabp2 (116094296): fatty acid-binding protein 2, intestinal [K08751]
  Apoa1 (116072189): apolipoprotein A-I [K08757]
  Apoa4 (116072505): apolipoprotein A-IV [K08760]
  Dgat1 (116074725): diacylglycerol O-acyltransferase 1 [K11155; EC 2.3.1.20, 2.3.1.75, 2.3.1.76]
  Dgat2 (116102617): diacylglycerol O-acyltransferase 2 isoform X1 [K11160; EC 2.3.1.20, 2.3.1.75]
  Cel (116089900): bile salt-activated lipase [K12298; EC 3.1.1.3, 3.1.1.13]
  Agpat1 (116075332): 1-acyl-sn-glycerol-3-phosphate acyltransferase alpha isoform X1 [K13509; EC 2.3.1.51]
  Agpat2 (116089858): 1-acyl-sn-glycerol-3-phosphate acyltransferase beta [K13509; EC 2.3.1.51]
  Scarb1 (116068448): scavenger receptor class B member 1 isoform X1 [K13885]
  116101496: pancreatic triacylglycerol lipase [K14073; EC 3.1.1.3]
  116101498: inactive pancreatic lipase-related protein 1 [K14074; EC 3.1.1.3]
  116101499: pancreatic lipase-related protein 2 [K14075; EC 3.1.1.3]
  116101148: tear acid lipase-like protein [K14452; EC 3.1.1.3]
  116101151: gastric triacylglycerol lipase isoform X1 [K14452; EC 3.1.1.3]
  Got2 (116067862): aspartate aminotransferase, mitochondrial [K14455; EC 2.6.1.1]
  Mogat2 (116100656): 2-acylglycerol O-acyltransferase 2 [K14457; EC 2.3.1.22]
  Mogat3 (116104679): 2-acylglycerol O-acyltransferase 3 [K14457; EC 2.3.1.22]
  Clps (116075220): colipase [K14460]
  Npc1l1 (116068900): Niemann-Pick C1-like protein 1 [K14461]
  Apob (116079761): apolipoprotein B-100 [K14462]
  Mttp (116094348): microsomal triglyceride transfer protein large subunit [K14463]
